Organism: Skermanella stibiiresistens SB22. Proteins placed by automatic annotation (unreviewed entries).

Sub-pathway: GMP from guanine
Step 1 of 1: hypoxanthine phosphoribosyltransferase (EC 2.4.2.8); xanthine phosphoribosyltransferase (EC 2.4.2.22). Genes: gpt (N825_26540, W9GVK7)
  IMP + diphosphate = hypoxanthine + 5-phospho-alpha-D-ribose 1-diphosphate [RHEA:17973]
  GMP + diphosphate = guanine + 5-phospho-alpha-D-ribose 1-diphosphate [RHEA:25424]
  XMP + diphosphate = xanthine + 5-phospho-alpha-D-ribose 1-diphosphate [RHEA:10800]

Pathway: GMP biosynthesis via salvage pathway (purine metabolism) in Skermanella stibiiresistens SB22.
